# D-Amino acid metabolism - Nocardioides daphniae
KEGG pathway ndp00470
Organism: Nocardioides daphniae (Prokaryotes > Bacteria > Actinomycetota > Nocardioides)
The steps and any description are KEGG's general ones. This genome's genes are matched to them by orthology.
Class: Metabolism > Metabolism of other amino acids

## Reactions
- L-Alanine <=> D-Alanine (R00401, EC 5.1.1.1). Catalysed by alanine racemase: E2C04_13715.
- L-Aspartate <=> D-Aspartate (R00491, EC 5.1.1.13). Catalysed by aspartate racemase: E2C04_03485.
- D-Glutamate => UDP-N-acetylmuramoyl-L-alanyl-D-glutamate. ATP + UDP-N-acetylmuramoyl-L-alanine + D-Glutamate <=> ADP + Orthophosphate + UDP-N-acetylmuramoyl-L-alanyl-D-glutamate (R02783, EC 6.3.2.9). Catalysed by UDP-N-acetylmuramoylalanine--D-glutamate ligase: E2C04_06970.
- D-Phenylalanine => Phenylpyruvate. D-Phenylalanine + H2O + Quinone <=> Phenylpyruvate + Ammonia + Hydroquinone (R01374, EC 1.4.5.1). Catalysed by D-amino-acid dehydrogenase: E2C04_14165.
- meso-2,6-Diaminoheptanedioate => L-Lysine. meso-2,6-Diaminoheptanedioate <=> L-Lysine + CO2 (R00451, EC 4.1.1.20). Catalysed by diaminopimelate decarboxylase: lysA (E2C04_11990).
- D-Lysine <=> (2R,5S)-2,5-Diaminohexanoate (R02852, EC 5.4.3.3). Catalysed by beta-lysine 5,6-aminomutase alpha subunit: E2C04_09130; beta-lysine 5,6-aminomutase beta subunit: E2C04_09135.

## Compounds on the reference map, across all species
Pyruvate; L-Glutamate; 2-Oxoglutarate; Oxaloacetate; Glycine; L-Alanine; L-Lysine; L-Aspartate; L-Arginine; L-Glutamine; L-Serine; L-Methionine; L-Ornithine; L-Phenylalanine; Acetaldehyde; L-Cysteine; D-Alanine; Putrescine; L-Histidine; L-Proline; Phenylpyruvate; L-Threonine; D-Glutamate; D-Aspartate; 5-Aminopentanoate; 2,5-Dioxopentanoate; D-Ornithine; N-Acetyl-L-glutamate; LL-2,6-Diaminoheptanedioate; meso-2,6-Diaminoheptanedioate; UDP-N-acetylmuramoyl-L-alanyl-D-glutamate; D-Lysine; D-Serine; D-Proline; D-Arginine; D-Cysteine; D-Glutamine; D-Threonine; D-Methionine; D-Alanyl-D-alanine; 5-Amino-2-oxopentanoic acid; Hydroxyproline; 4-Methylthio-2-oxobutanoic acid; Bacitracin; Cadaverine; D-Lombricine; 5-Oxo-D-proline; D-Phenylalanine; N-Phospho-D-lombricine; 6-Amino-2-oxohexanoate; 2-Amino-4-oxopentanoic acid; cis-4-Hydroxy-D-proline; 1-Pyrroline-2-carboxylate; 5-Guanidino-2-oxopentanoate; 5-D-Glutamyl-D-glutamyl-peptide; (2R,4S)-2,4-Diaminopentanoate; O-D-Alanyl-poly(ribitol phosphate); 1-Pyrroline-4-hydroxy-2-carboxylate; D-Alanyl-alanyl-poly(glycerolphosphate); (2R,5S)-2,5-Diaminohexanoate; N-Acetyl-D-phenylalanine; 2-Amino-5-oxohexanoate; Linatine; 2-Oxo-4-hydroxy-5-aminovalerate; Pyrrole-2-carboxylate; D-Histidine; Staphylopine; (2S)-2-Amino-4-{[(1R)-1-carboxy-2-(1H-imidazol-4-yl)ethyl]amino}butanoate; N-Acetyl-D-glutamate

## Related pathways
- Glycolysis / Gluconeogenesis; Citrate cycle (TCA cycle); Alanine, aspartate and glutamate metabolism; Glycine, serine and threonine metabolism; Cysteine and methionine metabolism; Lysine biosynthesis; Lysine degradation; Arginine and proline metabolism; Histidine metabolism; Phenylalanine metabolism; Peptidoglycan biosynthesis; Pyruvate metabolism
